Organism: Gossypium hirsutum
Source: MapMan bin assignment (PLAZA 5.0)

Genes assigned to this bin (6):
Gohir.A04G134700, Gohir.D04G177900, Gohir.D02G165100, Gohir.A05G318700, Gohir.A03G141900, Gohir.D05G320950

MapMan bin: Cell wall organisation > hemicellulose > xyloglucan > modification and degradation > xyloglucan O-acetyltransferase (AXY4)
Identifier: 21.2.1.2.2
Parent bin: Cell wall organisation > hemicellulose > xyloglucan > modification and degradation
